Exchange and demand reactions in Streptomyces clavuligerus F613 1
Subsystem of EMBL GEMs Streptomyces clavuligerus F613 1, a genome-scale metabolic model of Streptomyces clavuligerus F613 1. It holds 197 reactions.

Boundary reactions, extracellular space, both ways: D-Glucose; H2O; H+; 2 Hydroxymethyl phenol; 2-Phosphoglycolate; 3,4-Dihydroxybenzoate; L-Leucine; 3 Hydroxyphenylacetic acid; 3-Methylbutanoic acid; L-alanine-D-glutamate-meso-2,6-diaminoheptanedioate; 4-Hydroxybenzaldehyde; 4-Hydroxybenzoate; Chloride; L-alanine-D-glutamate-meso-2,6-diaminoheptanedioate-D-alanine; 5-Dehydro-D-gluconate; Dextrin; Starch; L-Arabinose; L Arabinitol; 4-Aminobutanoate; Acetoacetate; Acetaldehyde; Acetate; Choline; Phosphate; Acetyl-cystine-bimane; Adenosine; Ammonium; Adenine; 2-Oxoglutarate; L-Malate; D-Alanyl-D-alanine; L-Asparagine; L-Cysteine; D-Alanine; L-Glutamine; Glycine; L-Serine; L-Threonine; L-Arginine; Allantoin; AMP; Cys-Gly; Maltose; N-Acetyl-D-glucosamine(anhydrous)N-Acetylmuramic acid; D Arabinose; Fe3+; Arbutin; L-Lysine; Ornithine; Arsenite; Arsenate; Potassium; L-Proline; Beta-Alanine; Cellobiose; Methanol; Bimane; Butanesulfonate; Butyrate (n-C4:0); Benzaldehyde; Benzoate; Calcium; Citrate; Magnesium; Mn2+; Co2+; Zinc; Succinate; Formate; Oxalate; CMP; CO2; L-Carnitine; Cu2+; Cu+; O2; L-Glutamate; Diacetyl; Deoxyadenosine; DAMP; Decanoate (n-C10:0); DCMP; Deoxycytidine; DGMP; Deoxyguanosine; Dihydroxyacetone; Deoxyribose; D-Serine; DTMP; D-Galacturonate; Octadecenoate (n-C18:1); Tetradecanoate (n-C14:0); Ethanolamine; Ethanesulfonate; Ethanol; H2; Fe2+; Enterochelin; Fumarate; Glycerophosphoglycerol; D-Galactose; Beta D-Galactose; D-Galactarate; Galactitol; Reduced glutathione; D-Gluconate; D Gluconate; D-Glucarate; D-Glucuronate; Beta-1,3/1,4-glucan (Barley, n=6, Glc beta1->3,4 Glc); Beta-1,3/1,4-glucan (Barley, n=4, Glc beta1->3,4 Glc); D-Glyceraldehyde; Glycine betaine; Glycogen; Glycerol; GMP; Guanosine; Guanine; Hydrogen sulfide; Protoheme; Hexanesulfonate; L-Histidine; 4-Hydroxyphenylacetate; 3-(3-hydroxy-phenyl)propionate; Hydroquinone; Hypoxanthine; Taurine; Isobutyrate; Isocitrate; L-Idonate; L-Isoleucine; IMP; Myo-Inositol; Isethionic acid; Lactose; L-Lactate; Laminaribiose; Laminarin (n=30 repeat units, beta -1,3 glc); Maltoheptaose; Two linked disacharide pentapeptide murein units (uncrosslinked, middle of chain); Two disacharide linked murein units, pentapeptide crosslinked tetrapeptide (A2pm->D-ala) (middle of chain); Two disacharide linked murein units, pentapeptide corsslinked tripeptide (A2pm->A2pm) (middle of chain); Three linked disacharide pentapeptide murein units (uncrosslinked, middle of chain); Three disacharide linked murein units (pentapeptide crosslinked tetrapeptide (A2pm->D-ala) tetrapeptide corsslinked tetrapeptide (A2pm->D-ala)) (middle of chain); Two disacharide linked murein units, tetrapeptide corsslinked tetrapeptide (A2pm->D-ala) (middle of chain); Three disacharide linked murein units (tetrapeptide crosslinked tetrapeptide (A2pm->D-ala) & tetrapeptide corsslinked tetrapeptide (A2pm->D-ala)) (middle of chain); Two linked disacharide pentapeptide and tetrapeptide murein units (uncrosslinked, middle of chain); Two linked disacharide tetrapeptide murein units (uncrosslinked, middle of chain); Two linked disacharide tetrapeptide and tripeptide murein units (uncrosslinked, middle of chain).
Boundary reactions, extracellular space, both ways: Two linked disacharide pentapeptide and tripeptide murein units (uncrosslinked, middle of chain); L-Methionine; Undecaprenyl-diphospho-N-acetylmuramoyl-(N-acetylglucosamine)-L-ala-D-glu-meso-2,6-diaminopimeloyl-D-ala-D-ala; Undecaprenyl diphosphate; Methanesulfonate; Nitrite; UMP; Nitrate; Nitric oxide; Undecaprenyl diphosphate galactose-rhamnose-mannose-abequose-acetyl; Octanoate (n-C8:0); Phenylacetic acid; Phthiocerol dimycocerosate A (Mtb); (R)-Pantothenate; Propionate (n-C3:0); L-Prolinylglycine; Putrescine; Pyruvate; Sulfate; Urate; L-Valine; Raffinose; Spermidine; Urea; D-Ribose; Salmochelin-S4; Salicin; D-Sorbitol; Shikimate; Sulfur; Sulfoacetate; D-tartrate; Toluene; Trehalose; Thiosulfate; Uracil; Xanthine; Xanthosine 5'-phosphate; Xanthosine; D-Xylose; L-Xylulose.
Boundary reactions, cytosol, leaves the system: 2-Octaprenyl-6-hydroxyphenol; 4-Hydroxy-benzyl alcohol; 5'-deoxyribose; Heme O; Lipoate (protein bound); Siroheme.